A KEGG organism pathway
Organism: Thomasclavelia spiroformis (Prokaryotes > Bacteria > other Bacillota > Thomasclavelia)
Projected from a reference pathway through KEGG orthologs, so not all of it need apply to this organism.

Reaction sequence 1
1. D-Fructose 6-phosphate => D-Glucosamine 6-phosphate. L-Glutamine + D-Fructose 6-phosphate <=> L-Glutamate + D-Glucosamine 6-phosphate (R00768, EC 2.6.1.16). Catalysed by glutamine---fructose-6-phosphate transaminase (isomerizing): glmS (NQ543_01940).
2. D-Glucosamine 6-phosphate <=> alpha-D-Glucosamine 1-phosphate. alpha-D-Glucosamine 1-phosphate <=> D-Glucosamine 6-phosphate (R02060, EC 5.4.2.10). Catalysed by phosphoglucosamine mutase: glmM (NQ543_11240).
3. alpha-D-Glucosamine 1-phosphate => N-Acetyl-alpha-D-glucosamine 1-phosphate. Acetyl-CoA + alpha-D-Glucosamine 1-phosphate <=> CoA + N-Acetyl-alpha-D-glucosamine 1-phosphate (R05332, EC 2.3.1.157). Catalysed by bifunctional UDP-N-acetylglucosamine pyrophosphorylase / glucosamine-1-phosphate N-acetyltransferase: glmU (NQ543_00665).
4. N-Acetyl-alpha-D-glucosamine 1-phosphate => UDP-N-acetyl-alpha-D-glucosamine. UTP + N-Acetyl-alpha-D-glucosamine 1-phosphate <=> Diphosphate + UDP-N-acetyl-alpha-D-glucosamine (R00416, EC 2.7.7.23). Catalysed by bifunctional UDP-N-acetylglucosamine pyrophosphorylase / glucosamine-1-phosphate N-acetyltransferase: glmU.
5. UDP-N-acetyl-alpha-D-glucosamine => UDP-N-acetyl-3-(1-carboxyvinyl)-D-glucosamine. Phosphoenolpyruvate + UDP-N-acetyl-alpha-D-glucosamine <=> UDP-N-acetyl-3-(1-carboxyvinyl)-D-glucosamine + Orthophosphate (R00660, EC 2.5.1.7). Catalysed by UDP-N-acetylglucosamine 1-carboxyvinyltransferase: NQ543_00905.
6. UDP-N-acetyl-3-(1-carboxyvinyl)-D-glucosamine => UDP-N-acetylmuramate. UDP-N-acetylmuramate + NAD+ <=> UDP-N-acetyl-3-(1-carboxyvinyl)-D-glucosamine + NADH + H+ (R03191, EC 1.3.1.98). Catalysed by UDP-N-acetylmuramate dehydrogenase: murB (NQ543_04120). Alternatively: UDP-N-acetylmuramate + NADP+ <=> UDP-N-acetyl-3-(1-carboxyvinyl)-D-glucosamine + NADPH + H+ (R03192, EC 1.3.1.98). Catalysed by UDP-N-acetylmuramate dehydrogenase: murB.

Reaction sequence 2
1. alpha-D-Glucose => alpha-D-Glucose 6-phosphate. ATP + alpha-D-Glucose <=> ADP + alpha-D-Glucose 6-phosphate (R01786, EC 2.7.1.2). Catalysed by glucokinase: NQ543_07035.
2. alpha-D-Glucose 6-phosphate <=> D-Glucose 1-phosphate. D-Glucose 1-phosphate <=> alpha-D-Glucose 6-phosphate (R00959, EC 5.4.2.2). Catalysed by phosphoglucomutase: NQ543_09075.
3. D-Glucose 1-phosphate <=> UDP-glucose. UTP + D-Glucose 1-phosphate <=> Diphosphate + UDP-glucose (R00289, EC 2.7.7.9). Catalysed by UTP--glucose-1-phosphate uridylyltransferase: galU (NQ543_08695).

Reaction sequence 3
1. UDP-glucose => UDP-glucuronate. UDP-glucose + H2O + 2 NAD+ <=> UDP-glucuronate + 2 NADH + 2 H+ (R00286, EC 1.1.1.22). Catalysed by UDPglucose 6-dehydrogenase: NQ543_06855.
2. UDP-glucuronate <=> UDP-D-galacturonate (R01385, EC 5.1.3.6). Catalysed by UDP-glucuronate 4-epimerase: NQ543_06860.

Further reactions
- D-Fructose 6-phosphate <=> D-Mannose 6-phosphate. D-Mannose 6-phosphate <=> D-Fructose 6-phosphate (R00772, EC 5.3.1.8). Catalysed by mannose-6-phosphate isomerase: NQ543_11810.
- UDP-glucose <=> UDP-alpha-D-galactose (R00291, EC 5.1.3.2). Catalysed by UDP-glucose 4-epimerase: galE (NQ543_10145).
- D-Glucosamine 6-phosphate => D-Fructose 6-phosphate. D-Glucosamine 6-phosphate + H2O <=> D-Fructose 6-phosphate + Ammonia (R00765, EC 3.5.99.6). Catalysed by glucosamine-6-phosphate deaminase: nagB (NQ543_02850).
- N-Acetyl-D-mannosamine 6-phosphate <=> N-Acetyl-D-glucosamine 6-phosphate. N-Acetyl-D-glucosamine 6-phosphate <=> N-Acetyl-D-mannosamine 6-phosphate (R02087, EC 5.1.3.9). Catalysed by N-acylglucosamine-6-phosphate 2-epimerase: NQ543_00600.
- N-Acetyl-D-glucosamine 6-phosphate => D-Glucosamine 6-phosphate. N-Acetyl-D-glucosamine 6-phosphate + H2O <=> D-Glucosamine 6-phosphate + Acetate (R02059, EC 3.5.1.25). Catalysed by N-acetylglucosamine-6-phosphate deacetylase: nagA (NQ543_10770).
- N-Acetyl-D-glucosamine => N-Acetyl-D-glucosamine 6-phosphate. Protein N(pi)-phospho-L-histidine + N-Acetyl-D-glucosamine <=> Protein histidine + N-Acetyl-D-glucosamine 6-phosphate (R05199, EC 2.7.1.193). Catalysed by N-acetylglucosamine PTS system EIICBA or EIICB component: nagE (NQ543_01760).
- Chitobiose => N-Acetyl-D-glucosamine. Chitobiose + H2O <=> 2 N-Acetyl-D-glucosamine (R00022, EC 3.2.1.52). Catalysed by beta-N-acetylhexosaminidase: NQ543_06995, NQ543_07940, NQ543_11040; hexosaminidase: NQ543_00940, NQ543_02125, NQ543_04190.
- alpha-D-Glucose 6-phosphate <=> beta-D-Fructose 6-phosphate (R02740, EC 5.3.1.9). Catalysed by glucose-6-phosphate isomerase: NQ543_08495.
- alpha-D-Glucose 6-phosphate <=> D-Fructose 6-phosphate (R13199, EC 5.3.1.9). Catalysed by glucose-6-phosphate isomerase: NQ543_08495.
- D-Glucose 1-phosphate <=> ADP-glucose. ATP + D-Glucose 1-phosphate <=> Diphosphate + ADP-glucose (R00948, EC 2.7.7.27). Catalysed by glucose-1-phosphate adenylyltransferase: glgD (NQ543_10975), NQ543_10980.
- D-Glucose 1-phosphate => dTDP-glucose. dTTP + D-Glucose 1-phosphate <=> Diphosphate + dTDP-glucose (R02328, EC 2.7.7.24). Catalysed by glucose-1-phosphate thymidylyltransferase: rfbA (NQ543_00165).
- D-Mannose => D-Mannose 6-phosphate. Protein N(pi)-phospho-L-histidine + D-Mannose <=> Protein histidine + D-Mannose 6-phosphate (R02630, EC 2.7.1.191). Catalysed by mannose PTS system EIIAB component: NQ543_00990, NQ543_09985; mannose PTS system EIIC component: NQ543_00995, NQ543_09980; mannose PTS system EIID component: NQ543_01000, NQ543_09975.
- D-Glucose => alpha-D-Glucose 6-phosphate. Protein N(pi)-phospho-L-histidine + D-Glucose <=> Protein histidine + alpha-D-Glucose 6-phosphate (R02738, EC 2.7.1.199). Catalysed by maltose/glucose PTS system EIICB component: NQ543_01010.
- N-Acetyl-D-galactosamine => N-Acetyl-D-galactosamine 6-phosphate. N-Acetyl-D-galactosamine + Protein N(pi)-phospho-L-histidine <=> N-Acetyl-D-galactosamine 6-phosphate + Protein histidine (R08366, EC 2.7.1.-). Catalysed by N-acetylgalactosamine PTS system EIIA component: NQ543_09865, agaF (NQ543_10780); N-acetylgalactosamine PTS system EIIB component: agaV (NQ543_10810); N-acetylgalactosamine PTS system EIIC component: NQ543_10805; N-acetylgalactosamine PTS system EIID component: NQ543_10800.
- D-Galactosamine => D-Galactosamine 6-phosphate. D-Galactosamine + Protein N(pi)-phospho-L-histidine <=> D-Galactosamine 6-phosphate + Protein histidine (R08367, EC 2.7.1.-). Catalysed by N-acetylgalactosamine PTS system EIIA component: NQ543_09865, agaF.

The pathway described above: Amino sugar and nucleotide sugar metabolism - Thomasclavelia spiroformis
KEGG pathway tsf00520
Class: Metabolism > Glycan biosynthesis and metabolism

Modules complete in this genome
- UDP-Glc biosynthesis, Glc => UDP-Glc (M00549)
- UDP-GlcNAc biosynthesis, prokaryotes, Fru-6P => UDP-GlcNAc (M00909)
- UDP-MurNAc biosynthesis, Fru-6P => UDP-MurNAc (M00995)
- UDP-GlcA/GalA biosynthesis, UDP-Glc => UDP-GlcA => UDP-GalA (M00999)
